XMP biosynthesis via de novo pathway in Paramuricea clavata

Class: Purine metabolism. Proteins placed by automatic annotation (unreviewed entries).

Sub-pathway: XMP from IMP
Step 1 of 1: IMP dehydrogenase (EC 1.1.1.205). Genes: PACLA_8A071435 (A0A6S7G3X6)
  IMP + NAD(+) + H2O = XMP + NADH + H(+) [RHEA:11708]
